Chromatin organisation > post-translational histone modification > PRC1 bifunctional histone ubiquitination and methylation reader complex > associated factors
Davidia involucrata, MapMan bin assignment (PLAZA 5.0)

Identifier: 12.3.6.2
Parent bin: Chromatin organisation > post-translational histone modification > PRC1 bifunctional histone ubiquitination and methylation reader complex
Child terms with annotated genes: Chromatin organisation > post-translational histone modification > PRC1 bifunctional histone ubiquitination and methylation reader complex > associated factors > methylation reader (SHL/EBS) (5); Chromatin organisation > post-translational histone modification > PRC1 bifunctional histone ubiquitination and methylation reader complex > associated factors > methylation reader (Alfin) (11); Chromatin organisation > post-translational histone modification > PRC1 bifunctional histone ubiquitination and methylation reader complex > associated factors > regulatory protein (VAL) (6)

Chromatin organisation > post-translational histone modification > PRC1 bifunctional histone ubiquitination and methylation reader complex > associated factors > methylation reader (SHL/EBS) (5):
- Dinv23482
- Dinv13937
- Dinv39739
- Dinv08735
- Dinv42029

Chromatin organisation > post-translational histone modification > PRC1 bifunctional histone ubiquitination and methylation reader complex > associated factors > methylation reader (Alfin) (11):
Dinv04021, Dinv05114, Dinv10617, Dinv13390, Dinv18000, Dinv23127, Dinv25587, Dinv29653, Dinv30986, Dinv37879, Dinv42364

Chromatin organisation > post-translational histone modification > PRC1 bifunctional histone ubiquitination and methylation reader complex > associated factors > regulatory protein (VAL) (6):
Dinv12281, Dinv22365, Dinv25339, Dinv28731, Dinv39812, Dinv40501
